AGORA2 Fulvimarina pelagi HTCC2506, a genome-scale metabolic model of Fulvimarina pelagi HTCC2506: subsystems with one or two reactions

Polycyclic aromatic hydrocarbon degradation
1. Salicylate hydroxylase (EC 1.14.13.1)
   1-Hydroxy-2-naphthoate + 2 H+ + NADH + O2 -> 1,2-Naphthalenediol + CO2 + H2O + NAD+  (cytosol)
   Genes: FP2506_RS02300
2. salicylate,NADH:oxygen oxidoreductase (1-hydroxylating, decarboxylating), EC 1.14.13.1
   H+ + NADH + O2 + Salicylic acid, o-Hydroxybenzoic acid -> Catechol + CO2 + H2O + NAD+  (cytosol)
   Genes: FP2506_RS02300

Carbon fixation pathways in prokaryotes
1. 3-Hydroxypropionyl-CoA hydro-lyase
   3-hydroxypropanoyl-CoA(4-) <-> H2O + acryloyl-CoA(4-)  (cytosol)
   Genes: FP2506_RS17190 or FP2506_RS00020 or FP2506_RS07865 or FP2506_RS11155 or FP2506_RS12145

Biotin metabolism
1. adenosylmethionine-8-amino-7-oxononanoate transaminase, EC 2.6.1.62
   8-Amino-7-oxononanoate + S-Adenosyl-L-methionine <-> S-Adenosyl-4-methylthio-2-oxobutanoate + 7,8-Diaminononanoate  (cytosol)
   Genes: FP2506_RS08740
2. biotin-carboxyl-carrier-protein:carbon-dioxide ligase (ADP-forming)
   Holocarboxylase (biotin covalent bound to Lys residue of apoC) + ATP + Bicarbonate -> ADP + Carboxybiotin-carboxyl-carrier protein + H+ + phosphate  (cytosol)
   Genes: unknown gene and FP2506_RS06125 and unknown gene and FP2506_RS06120

Aminobenzoate degradation
1. Acylamide aminohydrolase, EC 3.5.1.4
   Benzamide + H2O -> benzoate + Ammonium  (cytosol)
   Genes: FP2506_RS15815 or FP2506_RS15750

Transport, extracellular
1. Benzamide diffusion extracellular to periplasm
   Benzamide [extracellular space] <-> Benzamide [periplasm]
2. Indole-3-pyruvate decarboxylase, EC 4.1.1.43, 4.1.1.74
   H+ + Indolepyruvate <-> CO2 + indol-3-ylacetaldehyde  (cytosol)
   Genes: FP2506_RS15435

Nucleotide sugar metabolism
1. Glucose-1-Phosphate Thymidylyltransferase, EC 2.7.7.24
   dTTP + D-Glucose 1-phosphate + H+ -> dTDP-glucose(2-) + Diphosphate  (cytosol)
2. DTDPglucose 4, 6-Dehydratase, EC 4.2.1.46
   dTDP-glucose(2-) -> dTDP-4-dehydro-6-deoxy-alpha-D-glucose(2-) + H2O  (cytosol)

Plant polysaccharide degradation
1. a-galactosidase (melibiose), EC 3.2.1.22
   H2O + Melibiose -> D-Galactose + D-glucose  (cytosol)

tRNA Charging
1. Glutamyl-tRNA synthetase, EC 6.1.1.17
   ATP + L-glutamate + tRNA (Glu) -> AMP + L-Glutamyl-tRNA(Glu) + Diphosphate  (cytosol)
   Genes: FP2506_RS14225

Tetrahydrobiopterin metabolism
1. GTP Cyclohydrolase I, EC 3.5.4.16
   GTP + H2O -> 7,8-dihydroneopterin 3-triphosphate(4-) + Formate + H+  (cytosol)
   Genes: FP2506_RS00050
2. Tetrahydrobiopterin-4A-Carbinolamine Dehydratase
   4a-hydroxytetrahydrobiopterin -> 6,7-dihydrobiopterin + H2O  (cytosol)
   Genes: FP2506_RS12425

Miscellaneous
1. Carboxylic Acid Dissociation, EC 4.2.1.1
   CO2 + H2O <-> H+ + Bicarbonate  (cytosol)
   Genes: FP2506_RS13985

Squalene and cholesterol synthesis
1. Isopentenyl-Diphosphate D-Isomerase, EC 5.3.3.2
   Isopentenyl diphosphate <-> Dimethylallyl diphosphate  (cytosol)
   Genes: FP2506_RS09175

Others
1. Malonate decarboxylase, EC 4.1.1.89
   Malonate + H+ -> Acetate + CO2  (cytosol)
   Genes: unknown genes and FP2506_RS12455 and unknown gene
2. Peptide-methionine thioredoxin-disulfide S-oxidoreductase
   H2O + Peptide-L-methionine + Oxidized thioredoxin <-> Peptide-L-methionine (R)-S-oxide + Reduced thioredoxin  (cytosol)
   Genes: FP2506_RS04280 or FP2506_RS08150

Oxidative phosphorylation
1. Inorganic Diphosphatase, EC 3.6.1.1
   H2O + Diphosphate -> H+ + 2 phosphate  (cytosol)
   Genes: FP2506_RS16275

ROS detoxification
1. Superoxide Dismutase, EC 1.15.1.1
   2 H+ + 2 superoxide -> Hydrogen peroxide + O2  (cytosol)
   Genes: FP2506_RS09790 or FP2506_RS08760
2. Hydrogen-Peroxide:Hydrogen-Peroxide Oxidoreductase Ec:1.11.1.6
   2 Hydrogen peroxide -> 2 H2O + O2  (cytosol)
   Genes: FP2506_RS14570 or FP2506_RS12095 or FP2506_RS16000

Nitrogen metabolism
1. Ureidoglycolate hydrolase, EC 3.5.3.19
   H2O + 2 H+ + (-)-Ureidoglycolate -> CO2 + glyoxylate + 2 Ammonium  (cytosol)
   Genes: FP2506_RS16175